Organism: Cycloclasticus zancles 78-ME. Proteins placed by automatic annotation (unreviewed entries).

Sub-pathway: GDP-L-fucose from GDP-alpha-D-mannose
Step 2 of 2: GDP-L-fucose synthase (EC 1.1.1.271). Genes: fcl (CYCME_2256, S5TZW6)
  GDP-beta-L-fucose + NADP(+) = GDP-4-dehydro-alpha-D-rhamnose + NADPH + H(+) [RHEA:18885]

Pathway: GDP-L-fucose biosynthesis via de novo pathway (nucleotide-sugar biosynthesis) in Cycloclasticus zancles 78-ME.
